EMBL GEMs Azotobacter vinelandii CA: Threonine and Lysine Metabolism
Organism: Azotobacter vinelandii CA
12 reactions and 14 genes.
The model file names no subsystems; reactions are grouped by the subsystem or pathway that their identifiers have in BiGG, VMH, KEGG or MetaCyc, so a group may be only a fragment of its pathway.

- L-Aspartate 4-semialdehyde + NADP+ + Phosphate <=> 4-Phospho-L-aspartate + H+ + NADPH in the cytosol. Aspartate-semialdehyde dehydrogenase (EC 1.2.1.11), encoded by ACZ5DL_RS07615.
- L-Aspartate + ATP <=> 4-Phospho-L-aspartate + ADP in the cytosol. Aspartate kinase (EC 2.7.2.4), encoded by ACZ5DL_RS07490.
- L-Aspartate 4-semialdehyde + Pyruvate => 2,3-Dihydrodipicolinate + H+ + 2 H2O in the cytosol. Dihydrodipicolinate synthase, encoded by dapA.
- 2,3-Dihydrodipicolinate + H+ + NADPH => NADP+ + 2,3,4,5-Tetrahydrodipicolinate in the cytosol. Dihydrodipicolinate reductase (NADPH) (EC 1.3.1.26), encoded by dapB.
- H2O + Succinyl-CoA + 2,3,4,5-Tetrahydrodipicolinate => CoA + N-Succinyl-2-L-amino-6-oxoheptanedioate in the cytosol. Tetrahydrodipicolinate succinylase (EC 2.3.1.117), encoded by ACZ5DL_RS09585 or dapD.
- 2-Oxoglutarate + N-Succinyl-LL-2,6-diaminoheptanedioate <=> L-Glutamate + N-Succinyl-2-L-amino-6-oxoheptanedioate in the cytosol. Succinyldiaminopimelate transaminase (EC 2.6.1.17), encoded by dapC.
- ATP + L-Homoserine => ADP + H+ + O-Phospho-L-homoserine in the cytosol. Homoserine kinase (EC 2.7.1.39), encoded by ACZ5DL_RS23290.
- H2O + O-Phospho-L-homoserine => Phosphate + L-Threonine in the cytosol. Threonine synthase (EC 4.2.3.1), encoded by thrC.
- H2O + N-Succinyl-LL-2,6-diaminoheptanedioate => LL-2,6-Diaminoheptanedioate + Succinate in the cytosol. Succinyl-diaminopimelate desuccinylase (EC 3.5.1.18), encoded by dapE.
- LL-2,6-Diaminoheptanedioate <=> Meso-2,6-Diaminoheptanedioate in the cytosol. Diaminopimelate epimerase (EC 5.1.1.7), encoded by dapF.
- Meso-2,6-Diaminoheptanedioate + H+ => CO2 + L-Lysine in the cytosol. Diaminopimelate decarboxylase (EC 4.1.1.20), encoded by ACZ5DL_RS19290 or lysA.
- H+ + L-Lysine => 1,5-Diaminopentane + CO2 in the cytosol. Lysine decarboxylase (EC 4.1.1.18), encoded by ACZ5DL_RS09830.